Organism: Magnolia biondii
Source: MapMan bin assignment (PLAZA 5.0)

Genes assigned to this bin (1):
- MBI16_g36494_MAGBIO

MapMan bin: Cytoskeleton organisation > microfilament network > actin polymerisation > SCAR/WAVE ARP2/3-activating complex > component BRK1
Identifier: 20.2.2.2.3
Parent bin: Cytoskeleton organisation > microfilament network > actin polymerisation > SCAR/WAVE ARP2/3-activating complex
